UDP-N-acetyl-alpha-D-glucosamine biosynthesis in Silvibacterium dinghuense

Class: Nucleotide-sugar biosynthesis. Proteins placed by automatic annotation (unreviewed entries).

Sub-pathway: UDP-N-acetyl-alpha-D-glucosamine from N-acetyl-alpha-D-glucosamine 1-phosphate
Step 1 of 1: UDP-N-acetylglucosamine diphosphorylase (EC 2.7.7.23); glucosamine-1-phosphate N-acetyltransferase (EC 2.3.1.157). Genes: glmU (ESZ00_01505, A0A4Q1SH07)
  N-acetyl-alpha-D-glucosamine 1-phosphate + UTP + H(+) = UDP-N-acetyl-alpha-D-glucosamine + diphosphate [RHEA:13509]
  alpha-D-glucosamine 1-phosphate + acetyl-CoA = N-acetyl-alpha-D-glucosamine 1-phosphate + CoA + H(+) [RHEA:13725]
